One subsystem of AGORA2 Bacillus endophyticus 2102, a genome-scale metabolic model of Bacillus endophyticus 2102, version 2.01: 5 reactions and 10 genes.

- L-cysteinylglycine + H2O => L-cysteine + Glycine in the cytosol. Alanyl Aminopeptidase (Cys-Gly) (EC 3.4.11.1, 3.4.11.2, 3.4.11.23, 3.4.13.-, 3.4.13.18), encoded by (g.25385.CDS.4259 or g.25385.CDS.3162 or g.25385.CDS.2790) or g.25385.CDS.4398 or g.25385.CDS.1022.
- 5-oxoprolinate + ATP + 2 H2O => ADP + L-glutamate + H+ + phosphate in the cytosol. 5-Oxoproline Amidohydrolase (ATP-Hydrolysing) (Ir) (EC 3.5.2.9), encoded by g.25385.CDS.1392 or g.25385.CDS.4858.
- L-3-Cyanoalanine + L-glutamate + H+ <=> gamma-Glutamyl-beta-cyanoalanine + H2O in the cytosol. (5-Glutamyl)-peptide:amino-acid 5-glutamyltransferase (EC 2.3.2.2), encoded by g.25385.CDS.28 or g.25385.CDS.1412 or g.25385.CDS.1534.
- L-3-Cyanoalanine + L-glutamate + 2 H+ => gamma-Glutamyl-3-aminopropiononitrile + CO2 + H2O in the cytosol. (5-Glutamyl)-peptide:amino-acid 5-glutamyltransferase (EC 2.3.2.2), encoded by g.25385.CDS.1412 or g.25385.CDS.28 or g.25385.CDS.1534.
- L-cysteinylglycine + L-glutamate => Reduced glutathione + H2O in the cytosol. Gamma-glutamyltransferase (EC 2.3.2.2), encoded by g.25385.CDS.28 or g.25385.CDS.1412 or g.25385.CDS.1534.

Genes: g.25385.CDS.28, g.25385.CDS.1412, g.25385.CDS.1534, g.25385.CDS.4259, g.25385.CDS.3162, g.25385.CDS.2790, g.25385.CDS.4398, g.25385.CDS.1022, g.25385.CDS.1392, g.25385.CDS.4858

Subsystem: Glutathione metabolism